Organism: Kumtagia ephedrae. Proteins placed by automatic annotation (unreviewed entries).

Member: glucose-6-phosphate isomerase (EC 5.3.1.9). Genes: pgi (C7I84_22095, A0A2P7S0Q9)
  alpha-D-glucose 6-phosphate = beta-D-fructose 6-phosphate [RHEA:11816]
Member: triose-phosphate isomerase (EC 5.3.1.1). Genes: C7I84_23075 (A0A2P7RZ63), tpiA (C7I84_08835, A0A2P7SGT1)
  D-glyceraldehyde 3-phosphate = dihydroxyacetone phosphate [RHEA:18585]
Member: phosphoenolpyruvate carboxykinase (ATP) (EC 4.1.1.49). Genes: pckA (C7I84_16405, A0A2P7S6F4)
  oxaloacetate + ATP = phosphoenolpyruvate + ADP + CO2 [RHEA:18617]
Member: pyruvate carboxylase (EC 6.4.1.1). Genes: pyc (C7I84_18155, A0A2P7S3Z9)
  hydrogencarbonate + pyruvate + ATP = oxaloacetate + ADP + phosphate + H(+) [RHEA:20844]

Pathway: gluconeogenesis (carbohydrate biosynthesis) in Kumtagia ephedrae.
